Redox homeostasis > enzymatic reactive oxygen scavenging > superoxide dismutase activities > manganese superoxide dismutase (MSD)
Vanilla planifolia, MapMan bin assignment (PLAZA 5.0)

Identifier: 10.2.1.2
Parent bin: Redox homeostasis > enzymatic reactive oxygen scavenging > superoxide dismutase activities

Genes assigned to this bin (2):
- HPP92_002085
- HPP92_002074
